AGORA2 Fusobacterium massiliense DSM 103085, a genome-scale metabolic model of Fusobacterium massiliense DSM 103085: subsystems with one or two reactions

Vitamin B6 metabolism
- H2O + O-Phospho-4-hydroxy-L-threonine → 4-Hydroxy-L-threonine + phosphate in the cytosol. 4-Hydroxy-L-threonine synthase (EC 4.2.3.1), encoded by BQ2505_RS01740.
- ATP + Pyridoxal → ADP + H+ + Pyridoxal 5-phosphate in the cytosol. Pyridoxal Kinase (EC 2.7.1.35), no gene assigned.

Pentose and glucuronate interconversions
- D-ribulose 5-phosphate(2-) ⇌ D-Arabinose 5-phosphate in the cytosol. arabinose-5-phosphate isomerase (EC 5.3.1.13), encoded by BQ2505_RS04680.

Tryptophan metabolism
- 2 Acetyl-CoA ⇌ Acetoacetyl-CoA + CoA in the cytosol. Acetyl Coenzyme A C-Acetyltransferase (EC 2.3.1.9), encoded by BQ2505_RS01615 or BQ2505_RS01615.
- H2O + L-tryptophan → Indole + Ammonium + Pyruvate in the cytosol. Tryptophanase (L-tryptophan) irreversible, encoded by BQ2505_RS08475.

Transport, extracellular
- D-Alanyl-D-alanine [extracellular space] ⇌ D-Alanyl-D-alanine [periplasm]. D-Alanyl-D-alanine diffusion extracellular to periplasm, no gene assigned.

Glutathione metabolism
- L-cysteinylglycine + H2O → L-cysteine + Glycine in the cytosol. Alanyl Aminopeptidase (Cys-Gly) (EC 3.4.11.1, 3.4.11.2, 3.4.11.23, 3.4.13.-, 3.4.13.18), encoded by BQ2505_RS08395 or BQ2505_RS00495.
- L-cysteinylglycine + L-glutamate → Reduced glutathione + H2O in the cytosol. Gamma-glutamyltransferase (EC 2.3.2.2), no gene assigned.

Glyoxylate and dicarboxylate metabolism
- ATP + D-xylulose → ADP + H+ + D-Xylulose 1-phosphate in the cytosol. Ketohexokinase (D-Xylulose) (EC 2.7.1.5), no gene assigned.
- D-Xylulose 1-phosphate ⇌ Dihydroxyacetone phosphate + glycolaldehyde in the cytosol. D-Fructose 1-Phosphate D-Glyceraldehyde-3-Phosphate-Lyase (EC 4.1.2.19), no gene assigned.

Nucleotide sugar metabolism
- dTTP + D-Glucose 1-phosphate + H+ → dTDP-glucose(2-) + Diphosphate in the cytosol. Glucose-1-Phosphate Thymidylyltransferase (EC 2.7.7.24), no gene assigned.
- dTDP-glucose(2-) → dTDP-4-dehydro-6-deoxy-alpha-D-glucose(2-) + H2O in the cytosol. DTDPglucose 4, 6-Dehydratase (EC 4.2.1.46), encoded by BQ2505_RS07450.

Tetrahydrobiopterin metabolism
- GTP + H2O → 7,8-dihydroneopterin 3-triphosphate(4-) + Formate + H+ in the cytosol. GTP Cyclohydrolase I (EC 3.5.4.16), encoded by BQ2505_RS02630.

Miscellaneous
- CO2 + H2O ⇌ H+ + Bicarbonate in the cytosol. Carboxylic Acid Dissociation (EC 4.2.1.1), no gene assigned.

Nitrogen metabolism
- H2O + NAD+ + Ammonium ⇌ 2 H+ + Hydroxylamine + NADH in the cytosol. NADH:hydroxylamine oxidoreductase, encoded by BQ2505_RS02785.

Fructose and mannose metabolism
- ATP + D-Fructose → ADP + D-Fructose 6-phosphate + H+ in the cytosol. Hexokinase (D-Fructose:ATP) (EC 2.7.1.1, 2.7.1.4), no gene assigned.
- D-Mannose 1-phosphate ⇌ D-Mannose 6-phosphate in the cytosol. Phosphomannomutase (EC 5.4.2.8), encoded by BQ2505_RS08285.

Inorganic ion metabolism
- Mercury + NADP+ ⇌ H+ + Hg2+ + NADPH in the cytosol. Hg:NADP+ oxidoreductase, encoded by BQ2505_RS04670.

Unassigned
- H+ + Oxaloacetate → CO2 + Pyruvate in the cytosol. Oxaloacetate Decarboxylase (EC 1.1.1.38, 1.1.1.40, 4.1.1.-, 4.1.1.3), encoded by BQ2505_RS08485.
- ATP + D-glycerate → 3-Phospho-D-glycerate + ADP + H+ in the cytosol. ATP:(R)-Glycerate 3-Phosphotransferase Ec:2.7.1.31, encoded by BQ2505_RS07235.

Oxidative phosphorylation
- H2O + Diphosphate → H+ + 2 phosphate in the cytosol. Inorganic Diphosphatase (EC 3.6.1.1), encoded by BQ2505_RS02720.

Histone phosphorylation
- galactitol + Protein N-pros-phosphohistidine → Galactitol 1-phosphate + Protein histidine in the cytosol. Protein-N(pai)-phosphohistidine:sugar N(pai)-phosphotransferase, encoded by BQ2505_RS05845.

Plant polysaccharide degradation
- H2O + Raffinose → D-Galactose + Sucrose in the cytosol. Raffinose galactohydrolase (EC 3.2.1.22), no gene assigned.
- H2O + Sucrose → D-Fructose + D-glucose in the cytosol. sucrose hydrolyzing enzyme (EC 3.2.1.26), no gene assigned.

Others
- H2O + Peptide-L-methionine + Oxidized thioredoxin ⇌ Peptide-L-methionine (R)-S-oxide + Reduced thioredoxin in the cytosol. Peptide-methionine thioredoxin-disulfide S-oxidoreductase, encoded by BQ2505_RS06325.

Sulfur metabolism
- H+ + NADPH + Oxidized thioredoxin ⇌ NADP+ + Reduced thioredoxin in the cytosol. Thioredoxin reductase (EC 1.8.1.9), encoded by BQ2505_RS05600.

CoA catabolism
- N-[(R)-pantothenoyl]-L-cysteinate + ATP ⇌ N-((R)-4-Phosphopantothenoyl)-L-cysteine + ADP + H+ in the cytosol. ATP:Pantothenate 4-Phosphotransferase (EC 2.7.1.33), encoded by BQ2505_RS06705.